Plastid glycolysis

Organism: Triticum timopheevii subsp. timopheevii
Source: Plant Reactome R-TTI-1119424; GO: glycolytic process (GO:0006096)

Inferred computationally, by protein orthology, from the curated rice pathway; names of forms and residue numbers follow that pathway's proteins.

Part of: Carbohydrate metabolism

Steps, following the curated links (steps without a link are placed after those that make their inputs):

Step 1: dihydroxyacetone phosphate <=> D-glyceraldehyde 3-phosphate [plastid]
Reaction: DHAP -> GA3P
Location: plastid stroma
Enzyme or catalyst: Homologues of triosephosphate isomerase (LOC_OS09G36450.1), triose-phosphate isomerase activity (EC 5.3.1.1)
Where:
  DHAP = glycerone phosphate(2-)
  GA3P = D-glyceraldehyde 3-phosphate(2-)
  Homologues of triosephosphate isomerase (LOC_OS09G36450.1) = any of Tritim_EIv0.3_1109220, Tritim_EIv0.3_0985140
Next: step 2

Step 2: D-glyceraldehyde 3-phosphate + NADP+ + orthophosphate <=> 1,3-bisphospho-D-glycerate + NADPH + H+ [plastid]
Reaction: GA3P + NADP+ + Pi -> 1,3-Bisphospho-D-glycerate + NADPH + H+
Location: plastid stroma
Enzyme or catalyst: GAPDH complex, glyceraldehyde-3-phosphate dehydrogenase (NADP+) (phosphorylating) activity (EC 1.2.1.13)
Where:
  1,3-Bisphospho-D-glycerate = 3-phosphonato-D-glyceroyl phosphate(4-)
  GAPDH complex = complex of 2 Homologues of GAPA (LOC_OS04G38600.1), 2 Homologues of GAPB (LOC_Os03g03720)
  Homologues of GAPA (LOC_OS04G38600.1) = any of Tritim_EIv0.3_0261710, Tritim_EIv0.3_0393670
  Homologues of GAPB (LOC_Os03g03720) = any of Tritim_EIv0.3_1019030, Tritim_EIv0.3_0897490

Step 3: alpha-D-glucose + ATP => alpha-D-glucose 6-phosphate + ADP [plastid]
Reaction: Glc + ATP -> Glc6P + ADP
Location: plastid stroma
Enzyme or catalyst: Homologues of HXK4, hexokinase activity (EC 2.7.1.1)
Where:
  Glc = alpha-D-glucose
  Glc6P = alpha-D-glucose 6-phosphate(2-)
  Homologues of HXK4 = any of Tritim_EIv0.3_0189430, Tritim_EIv0.3_0318280

Genes (8): Tritim_EIv0.3_0189430, Tritim_EIv0.3_0261710, Tritim_EIv0.3_0318280, Tritim_EIv0.3_0393670, Tritim_EIv0.3_0897490, Tritim_EIv0.3_0985140, Tritim_EIv0.3_1019030, Tritim_EIv0.3_1109220